Organism: Luteimonas aestuarii. Proteins placed by automatic annotation (unreviewed entries).

Sub-pathway: (R)-lactate from methylglyoxal
Step 1 of 2: lactoylglutathione lyase (EC 4.4.1.5). Genes: gloA (E2F46_17140, A0A4R5TI31)
  (R)-S-lactoylglutathione = methylglyoxal + glutathione [RHEA:19069]
Step 2 of 2: hydroxyacylglutathione hydrolase (EC 3.1.2.6). Genes: gloB (E2F46_02325, A0A4R5U4Q2)
  an S-(2-hydroxyacyl)glutathione + H2O = a 2-hydroxy carboxylate + glutathione + H(+) [RHEA:21864]

Pathway: methylglyoxal degradation (secondary metabolite metabolism) in Luteimonas aestuarii.
